Flowering under drought stress

Organism: Nelumbo nucifera
Source: Plant Reactome R-NNU-9928785

Inferred computationally, by protein orthology, from the curated rice pathway; names of forms and residue numbers follow that pathway's proteins.

Parent pathway: Responses to stimuli: abiotic stimuli and stresses
Sub-pathways:
- Severe drought
- Mild drought

Genes (sub-pathways included) (37): NNU_00542-RA, NNU_03611-RA, NNU_04199-RA, NNU_04365-RA, NNU_05839-RA, NNU_06077-RA, NNU_07533-RA, NNU_09057-RA, NNU_11537-RA, NNU_11704-RA, NNU_12274-RA, NNU_12429-RA, NNU_13555-RA, NNU_14101-RA, NNU_14974-RA, NNU_15002-RA, NNU_15054-RA, NNU_15055-RA, NNU_15233-RA, NNU_15967-RA, NNU_16839-RA, NNU_16847-RA, NNU_17089-RA, NNU_17472-RA, NNU_17734-RA, NNU_17938-RA, NNU_19032-RA, NNU_19717-RA, NNU_19742-RA, NNU_20074-RA, NNU_20710-RA, NNU_20739-RA, NNU_22508-RA, NNU_22679-RA, NNU_23689-RA, NNU_24444-RA, NNU_25378-RA